Cell division > DNA replication > maturation > ribonuclease H2 complex > subunit A
Lotus japonicus, MapMan bin assignment (MapMan store resource 543)

Identifier: 13.1.4.1.1
Parent bin: Cell division > DNA replication > maturation > ribonuclease H2 complex

Genes assigned to this bin (1):
- lotjagi5g1v0344200
